1-deoxy-D-xylulose 5-phosphate biosynthesis in Luteimonas chenhongjianii

Class: Metabolic intermediate biosynthesis. Proteins placed by automatic annotation (unreviewed entries).

Sub-pathway: 1-deoxy-D-xylulose 5-phosphate from D-glyceraldehyde 3-phosphate and pyruvate
Step 1 of 1: 1-deoxy-D-xylulose-5-phosphate synthase (EC 2.2.1.7). Genes: dxs (CNR27_12735, A0A290XGJ9)
  D-glyceraldehyde 3-phosphate + pyruvate + H(+) = 1-deoxy-D-xylulose 5-phosphate + CO2 [RHEA:12605]
